Organism: Cariama cristata. Proteins placed by automatic annotation (unreviewed entries).

Sub-pathway: L-glutamate 5-semialdehyde from L-glutamate
Step 2 of 2: glutamate-5-semialdehyde dehydrogenase (EC 1.2.1.41); glutamate 5-kinase (EC 2.7.2.11). Genes: N322_00742 (A0A091M887)
  L-glutamate 5-semialdehyde + phosphate + NADP(+) = L-glutamyl 5-phosphate + NADPH + H(+) [RHEA:19541]
  L-glutamate + ATP = L-glutamyl 5-phosphate + ADP [RHEA:14877]

Sub-pathway: L-glutamate 5-semialdehyde from L-ornithine
Step 1 of 1: ornithine aminotransferase (EC 2.6.1.13). Genes: N322_12736 (A0A091MTT4)
  a 2-oxocarboxylate + L-ornithine = L-glutamate 5-semialdehyde + an L-alpha-amino acid [RHEA:13877]
  L-ornithine + 2-oxoglutarate = L-glutamate 5-semialdehyde + L-glutamate [RHEA:25160]

Sub-pathway: L-proline from L-glutamate 5-semialdehyde
Step 1 of 1: pyrroline-5-carboxylate reductase (EC 1.5.1.2). Genes: N322_10090 (A0A091LR28)
  L-proline + NAD(+) = (S)-1-pyrroline-5-carboxylate + NADH + 2 H(+) [RHEA:14105]
  L-proline + NADP(+) = (S)-1-pyrroline-5-carboxylate + NADPH + 2 H(+) [RHEA:14109]
Step 1 of 1: pyrroline-5-carboxylate reductase (EC 1.5.1.2). Genes: N322_04045 (A0A091LQP5)
  L-proline + NADP(+) = (S)-1-pyrroline-5-carboxylate + NADPH + 2 H(+) [RHEA:14109]
  L-proline + NAD(+) = (S)-1-pyrroline-5-carboxylate + NADH + 2 H(+) [RHEA:14105]

Pathway: L-proline biosynthesis (amino-acid biosynthesis) in Cariama cristata.
